Dimethylallyl diphosphate biosynthesis in Aquimarina aggregata

Class: Isoprenoid biosynthesis. Proteins placed by automatic annotation (unreviewed entries).

Other members. Genes: AWE51_16990 (A0A162WRJ2)
